A KEGG organism pathway
Organism: Brachybacterium sp. SGAir0954 (Prokaryotes > Bacteria > Actinomycetota > Brachybacterium)
Projected from a reference pathway through KEGG orthologs, so not all of it need apply to this organism.

Reactions
- 2-Oxo-3-hydroxy-4-phosphobutanoate <=> O-Phospho-4-hydroxy-L-threonine. O-Phospho-4-hydroxy-L-threonine + 2-Oxoglutarate <=> 2-Oxo-3-hydroxy-4-phosphobutanoate + L-Glutamate (R05085, EC 2.6.1.52). Catalysed by phosphoserine aminotransferase: C1N80_12160.
- Pyridoxine phosphate => Pyridoxal phosphate. Pyridoxine phosphate + Oxygen <=> Hydrogen peroxide + Pyridoxal phosphate (R00278, EC 1.4.3.5). Catalysed by pyridoxamine 5'-phosphate oxidase: pdxH (C1N80_02010).
- D-Ribose 5-phosphate + D-Glyceraldehyde 3-phosphate + L-Glutamine => Pyridoxal phosphate. D-Ribose 5-phosphate + D-Glyceraldehyde 3-phosphate + L-Glutamine <=> Pyridoxal phosphate + L-Glutamate + 3 H2O + Orthophosphate (R10089, EC 4.3.3.6). Catalysed by pyridoxal 5'-phosphate synthase pdxS subunit: C1N80_02595; pyridoxal 5'-phosphate synthase pdxT subunit: C1N80_02600.
- O-Phospho-4-hydroxy-L-threonine => 4-Hydroxy-L-threonine. O-Phospho-4-hydroxy-L-threonine + H2O <=> 4-Hydroxy-L-threonine + Orthophosphate (R05086, EC 4.2.3.1). Catalysed by threonine synthase: C1N80_09190.
- Pyridoxal => Pyridoxal phosphate. ATP + Pyridoxal <=> ADP + Pyridoxal phosphate (R00174, EC 2.7.1.35). Catalysed by pyridoxine kinase: C1N80_01840.
- Pyridoxine <=> Pyridoxal. Pyridoxine + Oxygen <=> Pyridoxal + Hydrogen peroxide (R01711, EC 1.4.3.5). Catalysed by pyridoxamine 5'-phosphate oxidase: pdxH.
- Pyridoxine => Pyridoxine phosphate. ATP + Pyridoxine <=> ADP + Pyridoxine phosphate (R01909, EC 2.7.1.35). Catalysed by pyridoxine kinase: C1N80_01840.
- Pyridoxamine phosphate => Pyridoxal phosphate. Pyridoxamine phosphate + H2O + Oxygen <=> Pyridoxal phosphate + Ammonia + Hydrogen peroxide (R00277, EC 1.4.3.5). Catalysed by pyridoxamine 5'-phosphate oxidase: pdxH.
- Pyridoxamine <=> Pyridoxal. Pyridoxamine + H2O + Oxygen <=> Pyridoxal + Ammonia + Hydrogen peroxide (R01710, EC 1.4.3.5). Catalysed by pyridoxamine 5'-phosphate oxidase: pdxH.
- Pyridoxamine => Pyridoxamine phosphate. ATP + Pyridoxamine <=> ADP + Pyridoxamine phosphate (R02493, EC 2.7.1.35). Catalysed by pyridoxine kinase: C1N80_01840.

This pathway is Vitamin B6 metabolism - Brachybacterium sp. SGAir0954.
KEGG pathway brr00750
Class: Metabolism > Metabolism of cofactors and vitamins

Modules complete in this genome
- Pyridoxal phosphate biosynthesis, R5P + glyceraldehyde-3P + glutamine => pyridoxal-P (M00916)
